Vitamin B12 metabolism in Pediococcus acidilactici ERR2221294
Subsystem of AGORA2 Pediococcus acidilactici ERR2221294, a genome-scale metabolic model of Pediococcus acidilactici ERR2221294, version 2.01. It holds 6 reactions and 1 gene.
Reactions are grouped by the subsystem they have in other AGORA2 strains.

1. Cobinamide adenyltransferase (CBIAT), EC 2.5.1.17
   ATP + Cobinamide + H+ <-> Adenosyl cobinamide + triphosphate(5-)  (cytoplasm)
   MetaNetX MNXR81868

2. Adenosyl cobinamide kinase (ADOCBIK), EC 2.7.1.156
   Adenosyl cobinamide + ATP -> Adenosyl cobinamide phosphate + ADP + H+  (cytoplasm)
   MetaNetX MNXR81559

3. Adenosyl cobinamide phosphate guanyltransferase (ACBIPGT), EC 2.7.1.156
   Adenosyl cobinamide phosphate + GTP + H+ -> Adenosine-GDP-cobinamide + Diphosphate  (cytoplasm)
   MetaNetX MNXR356

4. Adenosylcobalamin 5-phosphate synthase (ADOCBLS), EC 3.1.3.73
   Adenosine-GDP-cobinamide + N1-(alpha-D-ribosyl)-5,6-dimethylbenzimidazole -> Adenosylcobalamin + GMP + H+  (cytoplasm)
   MetaNetX MNXR81563

5. Oxygen Independent coproporphyrinogen-III oxidase (CPPPGO2), EC 1.3.99.22
   2 S-Adenosyl-L-methionine + Coproporphyrinogen III -> 2 CO2 + 2 5-Deoxyadenosine + 2 L-methionine + Protoporphyrinogen IX  (cytoplasm)
   MetaNetX MNXR1273

6. alpha-ribazole 5-phosphate phosphatase (RZ5PP), EC 3.1.3.-
   N1-(5-Phospho-alpha-D-ribosyl)-5,6-dimethylbenzimidazole + H2O -> phosphate + N1-(alpha-D-ribosyl)-5,6-dimethylbenzimidazole  (cytoplasm)
   Genes: ERR2221294.contigs.RAST.CDS.1086
   MetaNetX MNXR4671